One subsystem of EMBL GEMs Lactobacillus hordei DSM 19519, a genome-scale metabolic model of Lactobacillus hordei DSM 19519: 65 reactions and 2 genes.
The model file names no subsystems; reactions are grouped by the subsystem or pathway that their identifiers have in BiGG, VMH, KEGG or MetaCyc, so a group may be only a fragment of its pathway.

- 2',3'-Cyclic AMP [extracellular space] ⇌ 2',3'-Cyclic AMP [periplasm]. 23cAMP transport via diffusion (extracellular to periplasm), no gene assigned.
- 2',3'-Cyclic CMP [extracellular space] ⇌ 2',3'-Cyclic CMP [periplasm]. 23cCMP transport via diffusion (extracellular to periplasm), no gene assigned.
- 2',3'-Cyclic GMP [extracellular space] ⇌ 2',3'-Cyclic GMP [periplasm]. 23cGMP transport via diffusion (extracellular to periplasm), no gene assigned.
- 2',3'-Cyclic UMP [extracellular space] ⇌ 2',3'-Cyclic UMP [periplasm]. 23cUMP transport via diffusion (extracellular to periplasm), no gene assigned.
- L-alanine-D-glutamate-meso-2,6-diaminoheptanedioate [extracellular space] ⇌ L-alanine-D-glutamate-meso-2,6-diaminoheptanedioate [periplasm]. LalaDgluMdap (tripeptide) transport via diffusion (extracellular to periplasm), no gene assigned.
- L-alanine-D-glutamate-meso-2,6-diaminoheptanedioate-D-alanine [extracellular space] ⇌ L-alanine-D-glutamate-meso-2,6-diaminoheptanedioate-D-alanine [periplasm]. LalaDgluMdapDala (pentapeptide) transport via diffusion (extracellular to periplasm), no gene assigned.
- Acetate [extracellular space] ⇌ Acetate [periplasm]. Acetate transport via diffusion (extracellular to periplasm), encoded by G6O70_RS02115.
- 2-Oxoglutarate [extracellular space] ⇌ 2-Oxoglutarate [periplasm]. Alpha-ketoglutarate transport via diffusion (extracellular to periplasm), no gene assigned.
- L-Alanine [extracellular space] ⇌ L-Alanine [periplasm]. L-alanine transport via diffusion (extracellular to periplasm), no gene assigned.
- N-Acetyl-D-glucosamine(anhydrous)N-Acetylmuramic acid [extracellular space] ⇌ N-Acetyl-D-glucosamine(anhydrous)N-Acetylmuramic acid [periplasm]. GlcNAc-anhMurNAc transport via diffusion (extracellular to periplasm), no gene assigned.
- Beta-Alanine [extracellular space] ⇌ Beta-Alanine [periplasm]. Beta-alanine transport via diffusion (extracellular to periplasm), no gene assigned.
- Butyrate (n-C4:0) [extracellular space] ⇌ Butyrate (n-C4:0) [periplasm]. Butyrate transport via diffusion (extracellular to periplasm), encoded by G6O70_RS02115.
- Calcium [extracellular space] ⇌ Calcium [periplasm]. Calcium (Ca+2) transport via diffusion (extracellular to periplasm) (EC 3.6.3.8), encoded by G6O70_RS02115.
- Cadmium [extracellular space] ⇌ Cadmium [periplasm]. Cadmium (Cd+2) transport via diffusion (extracellular to periplasm), encoded by G6O70_RS02115.
- Chloride [extracellular space] ⇌ Chloride [periplasm]. Chloride (Cl-1) transport via diffusion (extracellular to periplasm), encoded by G6O70_RS02115.
- CO2 [extracellular space] ⇌ CO2 [periplasm]. CO2 transport via diffusion (extracellular to periplasm), encoded by G6O70_RS02115.
- Co2+ [extracellular space] ⇌ Co2+ [periplasm]. Cobalt (Co+2) transport via diffusion (extracellular to periplasm), encoded by G6O70_RS02115.
- Cu2+ [extracellular space] ⇌ Cu2+ [periplasm]. Copper (Cu+2) transport via diffusion (extracellular to periplasm), encoded by G6O70_RS02115.
- L-Cysteine [extracellular space] ⇌ L-Cysteine [periplasm]. L-cysteine transport via diffusion (extracellular to periplasm), no gene assigned.
- Cytidine [extracellular space] ⇌ Cytidine [periplasm]. Cytidine transport via diffusion (extracellular to periplasm), no gene assigned.
- D Arabinose [extracellular space] ⇌ D Arabinose [periplasm]. D-arabinose transport via diffusion (extracellular to periplasm), encoded by G6O70_RS11320.
- D-Serine [extracellular space] ⇌ D-Serine [periplasm]. D-serine transport via diffusion (extracellular to periplasm), no gene assigned.
- Ethanol [extracellular space] ⇌ Ethanol [periplasm]. Ethanol transport via diffusion (extracellular to periplasm), encoded by G6O70_RS02115.
- Fe2+ [extracellular space] ⇌ Fe2+ [periplasm]. Iron (II) transport via diffusion (extracellular to periplasm), encoded by G6O70_RS02115.
- Fe3+ [extracellular space] ⇌ Fe3+ [periplasm]. Iron (III) transport via diffusion (extracellular to periplasm), encoded by G6O70_RS02115.
- Formate [extracellular space] ⇌ Formate [periplasm]. Formate transport via diffusion (extracellular to periplasm), encoded by G6O70_RS02115.
- D-Fructose [extracellular space] ⇌ D-Fructose [periplasm]. D-fructose transport via diffusion (extracellular to periplasm), no gene assigned.
- D-Fructuronate [extracellular space] ⇌ D-Fructuronate [periplasm]. D-fructuronate transport via diffusion (extracellular), no gene assigned.
- D-Galactonate [extracellular space] ⇌ D-Galactonate [periplasm]. D-galactonate transport via diffusion (extracellular to periplasm), no gene assigned.
- D-Galacturonate [extracellular space] ⇌ D-Galacturonate [periplasm]. D-galacturonate transport via diffusion (extracellular to periplasm), encoded by G6O70_RS02115.
- D-Gluconate [extracellular space] ⇌ D-Gluconate [periplasm]. D-gluconate transport via diffusion (extracellular to periplasm), no gene assigned.
- D-Glucose [extracellular space] ⇌ D-Glucose [periplasm]. Glucose transport via diffusion (extracellular to periplasm), no gene assigned.
- D-Glucuronate [extracellular space] ⇌ D-Glucuronate [periplasm]. D-glucuronat transport via diffusion (extracellular to periplasm), encoded by G6O70_RS02115.
- Glycerol [extracellular space] ⇌ Glycerol [periplasm]. Glycerol transport via diffusion (extracellular to periplasm), encoded by G6O70_RS02115.
- Glycine [extracellular space] ⇌ Glycine [periplasm]. Glycine transport via diffusion (extracellular to periplasm), no gene assigned.
- Guanosine [extracellular space] ⇌ Guanosine [periplasm]. Guanosine transport via diffusion (extracellular to periplasm), no gene assigned.
- H2O [extracellular space] ⇌ H2O [periplasm]. H2O transport via diffusion (extracellular to periplasm), encoded by G6O70_RS02115 (can also be spontaneous).
- H2 [extracellular space] ⇌ H2 [periplasm]. Hydrogen transport via diffusion (extracellular to periplasm), encoded by G6O70_RS02115.
- H+ [extracellular space] ⇌ H+ [periplasm]. Proton transport via diffusion (extracellular to periplasm), encoded by G6O70_RS02115.
- Hypoxanthine [extracellular space] ⇌ Hypoxanthine [periplasm]. Hypoxanthine transport via diffusion (extracellular to periplasm), encoded by G6O70_RS02115.
- L-Isoleucine [extracellular space] ⇌ L-Isoleucine [periplasm]. L-isoleucine transport via diffusion (extracellular to periplasm), encoded by G6O70_RS02115.
- Isethionic acid [extracellular space] ⇌ Isethionic acid [periplasm]. Isethionate transport via diffusion (extracellular to periplasm), encoded by G6O70_RS02115.
- Potassium [extracellular space] ⇌ Potassium [periplasm]. Potassium transport via diffusion (extracellular to periplasm), encoded by G6O70_RS02115.
- L-Leucine [extracellular space] ⇌ L-Leucine [periplasm]. L-leucine transport via diffusion (extracellular to periplasm), encoded by G6O70_RS02115.
- L-Lysine [extracellular space] ⇌ L-Lysine [periplasm]. L-lysine transport via diffusion (extracellular to periplasm), encoded by G6O70_RS02115.
- Melibiose [extracellular space] ⇌ Melibiose [periplasm]. Melibiose transport via diffusion (extracellular to periplasm), no gene assigned.
- Methanol [extracellular space] ⇌ Methanol [periplasm]. Methanol transport via diffusion (extracellular to periplasm), encoded by G6O70_RS02115.
- Magnesium [extracellular space] ⇌ Magnesium [periplasm]. Magnesium (Mg+2) transport via diffusion (extracellular to periplasm), encoded by G6O70_RS02115.
- Mn2+ [extracellular space] ⇌ Mn2+ [periplasm]. Manganese (Mn+2) transport via diffusion (extracellular to periplasm), encoded by G6O70_RS02115.
- Methanesulfonate [extracellular space] ⇌ Methanesulfonate [periplasm]. Methanesulfonate transport via diffusion (extracellular to periplasm), encoded by G6O70_RS02115.
- Sodium [extracellular space] ⇌ Sodium [periplasm]. Sodium transport via diffusion (extracellular to periplasm), encoded by G6O70_RS02115.
- Ammonium [extracellular space] ⇌ Ammonium [periplasm]. Ammonia transport via diffusion (extracellular to periplasm), encoded by G6O70_RS02115 (can also be spontaneous).
- Nickel [extracellular space] ⇌ Nickel [periplasm]. Nickel transport via diffusion (extracellular to periplasm), encoded by G6O70_RS02115.
- Nitrite [extracellular space] ⇌ Nitrite [periplasm]. Nitrite transport via diffusion (extracellular to periplasm), encoded by G6O70_RS02115.
- Nitrate [extracellular space] ⇌ Nitrate [periplasm]. Nitrate transport via diffusion (extracellular to periplasm), encoded by G6O70_RS02115.
- Phosphate [extracellular space] ⇌ Phosphate [periplasm]. Phosphate transport via diffusion (extracellular to periplasm), encoded by G6O70_RS02115.
- Propionate (n-C3:0) [extracellular space] ⇌ Propionate (n-C3:0) [periplasm]. Propionate transport via diffusion, encoded by G6O70_RS02115.
- Putrescine [extracellular space] ⇌ Putrescine [periplasm]. Putrescine transport via diffusion (extracellular to periplasm), no gene assigned.
- Pyruvate [extracellular space] ⇌ Pyruvate [periplasm]. Pyruvate transport via diffusion (extracellular to periplasm), encoded by G6O70_RS02115.
- Raffinose [extracellular space] ⇌ Raffinose [periplasm]. Raffinose transport transport via diffusion extracellular to periplasm, encoded by G6O70_RS11320.
- Shikimate [extracellular space] ⇌ Shikimate [periplasm]. Shikimate transport via diffusion (extracellular to periplasm), no gene assigned.
- Sulfate [extracellular space] ⇌ Sulfate [periplasm]. Sulfate transport via diffusion (extracellular to periplasm), encoded by G6O70_RS02115.
- L-Tryptophan [extracellular space] ⇌ L-Tryptophan [periplasm]. L-tryptophan transport via diffusion (extracellular to periplasm), no gene assigned.
- L-Valine [extracellular space] ⇌ L-Valine [periplasm]. L-valine transport via diffusion (extracellular to periplasm), encoded by G6O70_RS02115.
- Zinc [extracellular space] ⇌ Zinc [periplasm]. Zinc (Zn+2) transport via diffusion (extracellular to periplasm), encoded by G6O70_RS02115.

Genes: G6O70_RS02115, G6O70_RS11320

Subsystem: Transport, Outer Membrane Porin